Lysine metabolism in Flavobacterium haoranii DSM 22807
Subsystem of EMBL GEMs Flavobacterium haoranii DSM 22807, a genome-scale metabolic model of Flavobacterium haoranii DSM 22807. It holds 16 reactions and 7 genes.
The model file names no subsystems; reactions are grouped by the subsystem or pathway that their identifiers have in BiGG, VMH, KEGG or MetaCyc, so a group may be only a fragment of its pathway.

- L-Lysine + O2 → CO2 + H+ + H2O + 5-Aminopentanamide in the cytosol. Lysine oxygenase (EC 1.13.12.2), encoded by WP_072780532.1.
- H2O + 5-Aminopentanamide → 5-Aminopentanoate + Ammonia in the cytosol. APENTAMAH (EC 3.5.1.30), no gene assigned.
- 2-Oxoglutarate + 5-Aminopentanoate ⇌ L-Glutamate + 5-Oxopentanoate in the cytosol. 5-aminopentanoate:2-oxoglutarate aminotransferase (EC 2.6.1.48), no gene assigned.
- L-Glutamate + 2 Oxoadipate ⇌ 2-Oxoglutarate + L 2 Aminoadipate in the cytosol. 2 aminoadipate transaminase (EC 2.6.1.39), no gene assigned.
- H2O + NAD+ + 5-Oxopentanoate → 2 H+ + NADH + Glutarate in the cytosol. Glutarate-semialdehyde:NAD+ oxidoreductase (EC 1.2.1.20), encoded by WP_072782792.1.
- ATP + CoA + Glutarate → ADP + Phosphate + Glutaryl-CoA in the cytosol. Glutaryl-CoA synthetase (EC 6.2.1.6), encoded by WP_072783732.1.
- FAD + H+ + Glutaryl-CoA → Crotonoyl-CoA + CO2 + FADH2 in the cytosol. Glutaryl-CoA dehydrogenase (citosol) (EC 1.3.99.7), encoded by WP_072782969.1.
- L-Lysine ⇌ D-Lysine in the cytosol. Lysine racemase (EC 5.1.1.9), no gene assigned.
- Pyruvate + D-Lysine ⇌ D-Alanine + 6-Amino-2-oxohexanoate in the cytosol. D Lysinepyruvate aminotransferase, no gene assigned.
- 6-Amino-2-oxohexanoate ⇌ H2O + Delta1-Piperideine-2-carboxylate in the cytosol. PPD2CSPp spontaneous cyclization reaction, no gene assigned.
- H+ + NADPH + Delta1-Piperideine-2-carboxylate → NADP+ + L-Pipecolate in the cytosol. L PipecolateNADP 2 oxidoreductase (EC 1.5.1.21), no gene assigned.
- O2 + L-Pipecolate → H+ + Hydrogen peroxide + 2,3,4,5-Tetrahydropyridine-2-carboxylate in the cytosol. L Pipecolateoxygen 1 6 oxidoreductase (EC 1.5.3.7), no gene assigned.
- H+ + H2O + 2,3,4,5-Tetrahydropyridine-2-carboxylate ⇌ L 2 Aminoadipate 6 semialdehyde in the cytosol. AAPSAS (EC 1.2.1.31, 1.4.1.18), no gene assigned.
- H2O + NAD+ + L 2 Aminoadipate 6 semialdehyde → 2 H+ + NADH + L 2 Aminoadipate in the cytosol. L-aminoadipate-semialdehyde dehydrogenase (NADH) (EC 1.2.1.31), encoded by WP_072783093.1.
- H+ + 2 Oxoadipate + Lipoamide → CO2 + S-Glutaryldihydrolipoamide in the cytosol. 2 Oxoadipatelipoamde 2 oxidoreductase decarboxylating and acceptor succinylating (EC 1.2.4.2), encoded by WP_072782849.1.
- CoA + S-Glutaryldihydrolipoamide → Dihydrolipoamide + Glutaryl-CoA in the cytosol. Glutaryl CoAdihydrolipoamide S succinyltransferase (EC 2.3.1.61), encoded by WP_072782846.1.

Genes: WP_072783093.1, WP_072783732.1, WP_072782846.1, WP_072782969.1, WP_072780532.1, WP_072782849.1, WP_072782792.1